Oxidative phosphorylation - Fermentimonas caenicola
KEGG pathway pbt00190
Organism: Fermentimonas caenicola (Prokaryotes > Bacteria > Bacteroidota > Fermentimonas)
The steps and any description are KEGG's general ones. This genome's genes are matched to them by orthology.
Only part of this genome's gene assignments is listed here.
Class: Metabolism > Energy metabolism

Reactions:
* Succinate + Quinone => Fumarate + Hydroquinone. Quinone + Succinate <=> Hydroquinone + Fumarate (R02164, EC 1.3.5.1). Catalysed by succinate dehydrogenase flavoprotein subunit: sdhA (ING2E5B_0057); succinate dehydrogenase iron-sulfur subunit: frdB (ING2E5B_0056); succinate dehydrogenase cytochrome b subunit: sdhC (ING2E5B_0058).

Other genes on the map:
* ING2E5B_0842: hypothetical protein [K02109]
* atpA1 (ING2E5B_0840): F-type H+/Na+-transporting ATPase subunit alpha [K02111; EC 7.1.2.2, 7.2.2.1]
* atpD (ING2E5B_0847): F-type H+/Na+-transporting ATPase subunit beta [K02112; EC 7.1.2.2, 7.2.2.1]
* atpG (ING2E5B_0839): F-type H+-transporting ATPase subunit gamma [K02115]
* atpA3 (ING2E5B_1621): V/A-type H+/Na+-transporting ATPase subunit A [K02117; EC 7.1.2.2, 7.2.2.1]
* atpB (ING2E5B_1622): V/A-type H+/Na+-transporting ATPase subunit B [K02118]
* ING2E5B_1623: hypothetical protein [K02120]
* ING2E5B_1619: ATP synthase subunit E [K02121]
* ndh (ING2E5B_0711): NADH:quinone reductase (non-electrogenic) [K03885; EC 1.6.5.9]

Modules complete in this genome:
* F-type ATPase, prokaryotes and chloroplasts (M00157)
